Novobiocin biosynthesis - Halobellus limi
KEGG pathway hlm00401
Organism: Halobellus limi (Prokaryotes > Archaea > Methanobacteriota > Halobellus)
The steps and any description are KEGG's general ones. This genome's genes are matched to them by orthology.
Class: Metabolism > Biosynthesis of other secondary metabolites

Reactions:
- L-Tyrosine <=> 3-(4-Hydroxyphenyl)pyruvate. L-Tyrosine + 2-Oxoglutarate <=> 3-(4-Hydroxyphenyl)pyruvate + L-Glutamate (R00734, EC 2.6.1.1, 2.6.1.9). Catalysed by aspartate aminotransferase: DV707_06835, DV707_08670; histidinol-phosphate aminotransferase: DV707_08905.
- Prephenate => 3-(4-Hydroxyphenyl)pyruvate. Prephenate + NAD+ <=> 3-(4-Hydroxyphenyl)pyruvate + CO2 + NADH + H+ (R01728, EC 1.3.1.12). Catalysed by prephenate dehydrogenase: DV707_11025.
